UMP biosynthesis via salvage pathway in Chryseobacterium fistulae

Class: Pyrimidine metabolism. Proteins placed by automatic annotation (unreviewed entries).

Sub-pathway: UMP from uridine
Step 1 of 1: uridine/cytidine kinase (EC 2.7.1.48). Genes: udk (CHRY9393_01173, A0A6N4XSY6)
  uridine + ATP = UMP + ADP + H(+) [RHEA:16825]
  cytidine + ATP = CMP + ADP + H(+) [RHEA:24674]
